pentose phosphate pathway (oxidative branch) I

Organism: Brachypodium distachyon
Source: BrachypodiumCyc table of 20230103 (computationally predicted pathway/genome database)

Reaction steps:
1. D-glucopyranose 6-phosphate + NADP+ => 6-phospho D-glucono-1,5-lactone + NADPH + H+ (EC 1.1.1.49; GLU6PDEHYDROG-RXN)
   enzyme: NADP+-dependent glucose-6-phosphate dehydrogenase, encoded by Bradi1g60050, Bradi1g64070, Bradi3g47910, Bradi5g04020, Bradi5g13860
2. 6-phospho D-glucono-1,5-lactone + H2O => H+ + D-gluconate 6-phosphate (EC 3.1.1.31; 6PGLUCONOLACT-RXN)
   enzyme: 6-phosphogluconolactonase, encoded by Bradi1g22050, Bradi3g42160, Bradi4g35867
3. D-gluconate 6-phosphate + NADP+ => D-ribulose 5-phosphate + CO2 + NADPH (EC 1.1.1.44; RXN-9952)
   enzyme: 6-phosphogluconate dehydrogenase, decarboxylating, encoded by Bradi1g50220, Bradi1g54350

Genes (10): Bradi1g60050, Bradi1g64070, Bradi3g47910, Bradi5g04020, Bradi5g13860, Bradi1g22050, Bradi3g42160, Bradi4g35867, Bradi1g50220, Bradi1g54350

Identifier: OXIDATIVEPENT-PWY
Pathway class: Pentose Phosphate Pathways
Part of: pentose phosphate pathway
Linked pathways: D-ribulose 5-phosphate -> pentose phosphate pathway (non-oxidative branch) I; D-gluconate 6-phosphate -> Entner-Doudoroff shunt
Evidence in the reference record: experimental

Summary (from the reference record of this pathway):
General Information: The pentose phosphate pathway is an alternative way of oxidizing glucose. This oxidation is coupled with NADPH synthesis. The pathway has two primary reaction sequences: the pentose phosphate pathway (oxidative branch) I and the pentose phosphate pathway (non-oxidative branch). In the former (the branch represented here), β-D-glucose 6-phosphate is oxidized to D-ribulose 5-phosphate; this step is the source of reducing equivalents for biosynthesis reactions in the shape of NADPH. The subsequent non-oxidative portion represents a series of transaldolase and transketolase reactions, in which D-ribulose 5-phosphate is converted into β-D-fructofuranose 6-phosphate and D-glyceraldehyde 3-phosphate. As a result this pathway is a source of reducing power and is also important for the conversion of hexoses to pentoses. This pathway is usually understood to be cytosolic. However, it was shown in spinach that the complete set of pentose phosphate pathway enzymes could be found in the chloroplasts of leaf cells, whereas only enzymes covering the first two steps of the pathway could be found in the cytosol [PMID 12228497].
